AGORA2 Paeniclostridium sordellii JGS6961: Exchange/demand reaction
Organism: Paeniclostridium sordellii JGS6961
149 reactions and 110 genes.
Reactions are grouped by the subsystem they have in other AGORA2 strains.

1. Demand for ATP, Cytosolic (DM_atp_c_)
   ATP + H2O => ADP + H+ + phosphate  (cytoplasm)
   MetaNetX MNXR892

2. DNA replication (dreplication)
   => DNA replication  (cytoplasm)
   Genes: Paeniclostridium_sordellii_JGS6961__.RAST.CDS.2200 and Paeniclostridium_sordellii_JGS6961__.RAST.CDS.2671 and Paeniclostridium_sordellii_JGS6961__.RAST.CDS.2586 and Paeniclostridium_sordellii_JGS6961__.RAST.CDS.3404 and unknown genes and Paeniclostridium_sordellii_JGS6961__.RAST.CDS.3243 and (Paeniclostridium_sordellii_JGS6961__.RAST.CDS.2688 or Paeniclostridium_sordellii_JGS6961__.RAST.CDS.545) and Paeniclostridium_sordellii_JGS6961__.RAST.CDS.2774 and Paeniclostridium_sordellii_JGS6961__.RAST.CDS.2201 and Paeniclostridium_sordellii_JGS6961__.RAST.CDS.700 and Paeniclostridium_sordellii_JGS6961__.RAST.CDS.2957 and Paeniclostridium_sordellii_JGS6961__.RAST.CDS.2152 and (Paeniclostridium_sordellii_JGS6961__.RAST.CDS.2835 or Paeniclostridium_sordellii_JGS6961__.RAST.CDS.715 or Paeniclostridium_sordellii_JGS6961__.RAST.CDS.3268) and Paeniclostridium_sordellii_JGS6961__.RAST.CDS.3359 and unknown gene and Paeniclostridium_sordellii_JGS6961__.RAST.CDS.3248 and Paeniclostridium_sordellii_JGS6961__.RAST.CDS.2356 and Paeniclostridium_sordellii_JGS6961__.RAST.CDS.3246 and unknown gene and (Paeniclostridium_sordellii_JGS6961__.RAST.CDS.2769 or Paeniclostridium_sordellii_JGS6961__.RAST.CDS.2244 or Paeniclostridium_sordellii_JGS6961__.RAST.CDS.98) and Paeniclostridium_sordellii_JGS6961__.RAST.CDS.3242

3. Protein biosynthesis (pbiosynthesis)
   => Protein biosynthesis  (cytoplasm)
   Genes: Paeniclostridium_sordellii_JGS6961__.RAST.CDS.2150 and Paeniclostridium_sordellii_JGS6961__.RAST.CDS.2087 and Paeniclostridium_sordellii_JGS6961__.RAST.CDS.2588 and Paeniclostridium_sordellii_JGS6961__.RAST.CDS.2141 and (Paeniclostridium_sordellii_JGS6961__.RAST.CDS.3073 or Paeniclostridium_sordellii_JGS6961__.RAST.CDS.1620) and Paeniclostridium_sordellii_JGS6961__.RAST.CDS.111 and Paeniclostridium_sordellii_JGS6961__.RAST.CDS.2278 and Paeniclostridium_sordellii_JGS6961__.RAST.CDS.2085 and Paeniclostridium_sordellii_JGS6961__.RAST.CDS.2080 and unknown gene and Paeniclostridium_sordellii_JGS6961__.RAST.CDS.2084 and Paeniclostridium_sordellii_JGS6961__.RAST.CDS.2065 and Paeniclostridium_sordellii_JGS6961__.RAST.CDS.2599 and unknown gene and Paeniclostridium_sordellii_JGS6961__.RAST.CDS.3021 and Paeniclostridium_sordellii_JGS6961__.RAST.CDS.1853 and Paeniclostridium_sordellii_JGS6961__.RAST.CDS.2679 and Paeniclostridium_sordellii_JGS6961__.RAST.CDS.2096 and Paeniclostridium_sordellii_JGS6961__.RAST.CDS.2145 and Paeniclostridium_sordellii_JGS6961__.RAST.CDS.2082 and Paeniclostridium_sordellii_JGS6961__.RAST.CDS.2610 and Paeniclostridium_sordellii_JGS6961__.RAST.CDS.2092 and (Paeniclostridium_sordellii_JGS6961__.RAST.CDS.1493 or Paeniclostridium_sordellii_JGS6961__.RAST.CDS.3112) and Paeniclostridium_sordellii_JGS6961__.RAST.CDS.2070 and Paeniclostridium_sordellii_JGS6961__.RAST.CDS.3013 and Paeniclostridium_sordellii_JGS6961__.RAST.CDS.2355 and Paeniclostridium_sordellii_JGS6961__.RAST.CDS.2069 and Paeniclostridium_sordellii_JGS6961__.RAST.CDS.2139 and Paeniclostridium_sordellii_JGS6961__.RAST.CDS.3029 and Paeniclostridium_sordellii_JGS6961__.RAST.CDS.2078 and Paeniclostridium_sordellii_JGS6961__.RAST.CDS.2079 and Paeniclostridium_sordellii_JGS6961__.RAST.CDS.2088 and Paeniclostridium_sordellii_JGS6961__.RAST.CDS.2568 and Paeniclostridium_sordellii_JGS6961__.RAST.CDS.2095 and Paeniclostridium_sordellii_JGS6961__.RAST.CDS.3022 and Paeniclostridium_sordellii_JGS6961__.RAST.CDS.2093 and Paeniclostridium_sordellii_JGS6961__.RAST.CDS.3249 and Paeniclostridium_sordellii_JGS6961__.RAST.CDS.2390 and Paeniclostridium_sordellii_JGS6961__.RAST.CDS.2136 and unknown gene and Paeniclostridium_sordellii_JGS6961__.RAST.CDS.2077 and Paeniclostridium_sordellii_JGS6961__.RAST.CDS.3111 and Paeniclostridium_sordellii_JGS6961__.RAST.CDS.2813 and Paeniclostridium_sordellii_JGS6961__.RAST.CDS.2086 and Paeniclostridium_sordellii_JGS6961__.RAST.CDS.2675 and Paeniclostridium_sordellii_JGS6961__.RAST.CDS.3267 and Paeniclostridium_sordellii_JGS6961__.RAST.CDS.2135 and Paeniclostridium_sordellii_JGS6961__.RAST.CDS.3347 and Paeniclostridium_sordellii_JGS6961__.RAST.CDS.3269 and Paeniclostridium_sordellii_JGS6961__.RAST.CDS.2089 and (Paeniclostridium_sordellii_JGS6961__.RAST.CDS.1511 or Paeniclostridium_sordellii_JGS6961__.RAST.CDS.2104) and Paeniclostridium_sordellii_JGS6961__.RAST.CDS.2060 and Paeniclostridium_sordellii_JGS6961__.RAST.CDS.2090 and Paeniclostridium_sordellii_JGS6961__.RAST.CDS.2059 and Paeniclostridium_sordellii_JGS6961__.RAST.CDS.2081 and Paeniclostridium_sordellii_JGS6961__.RAST.CDS.2076 and Paeniclostridium_sordellii_JGS6961__.RAST.CDS.2094 and Paeniclostridium_sordellii_JGS6961__.RAST.CDS.3373 and Paeniclostridium_sordellii_JGS6961__.RAST.CDS.2571 and Paeniclostridium_sordellii_JGS6961__.RAST.CDS.2292 and Paeniclostridium_sordellii_JGS6961__.RAST.CDS.3355 and Paeniclostridium_sordellii_JGS6961__.RAST.CDS.2388 and Paeniclostridium_sordellii_JGS6961__.RAST.CDS.2083 and Paeniclostridium_sordellii_JGS6961__.RAST.CDS.2068 and Paeniclostridium_sordellii_JGS6961__.RAST.CDS.633 and Paeniclostridium_sordellii_JGS6961__.RAST.CDS.3017 and Paeniclostridium_sordellii_JGS6961__.RAST.CDS.3273 and Paeniclostridium_sordellii_JGS6961__.RAST.CDS.2140 and Paeniclostridium_sordellii_JGS6961__.RAST.CDS.3416 and Paeniclostridium_sordellii_JGS6961__.RAST.CDS.2279 and Paeniclostridium_sordellii_JGS6961__.RAST.CDS.3016 and Paeniclostridium_sordellii_JGS6961__.RAST.CDS.2106 and Paeniclostridium_sordellii_JGS6961__.RAST.CDS.2091 and (Paeniclostridium_sordellii_JGS6961__.RAST.CDS.2067 or Paeniclostridium_sordellii_JGS6961__.RAST.CDS.2915) and unknown gene and Paeniclostridium_sordellii_JGS6961__.RAST.CDS.2215 and Paeniclostridium_sordellii_JGS6961__.RAST.CDS.2376

4. RNA transcription (rtranscription)
   => RNA transcription  (cytoplasm)
   Genes: (Paeniclostridium_sordellii_JGS6961__.RAST.CDS.1825 or Paeniclostridium_sordellii_JGS6961__.RAST.CDS.701) and unknown gene and Paeniclostridium_sordellii_JGS6961__.RAST.CDS.103 and Paeniclostridium_sordellii_JGS6961__.RAST.CDS.2138 and Paeniclostridium_sordellii_JGS6961__.RAST.CDS.2639 and Paeniclostridium_sordellii_JGS6961__.RAST.CDS.3250 and Paeniclostridium_sordellii_JGS6961__.RAST.CDS.2066 and unknown genes and Paeniclostridium_sordellii_JGS6961__.RAST.CDS.2669 and Paeniclostridium_sordellii_JGS6961__.RAST.CDS.2137 and Paeniclostridium_sordellii_JGS6961__.RAST.CDS.2678 and unknown gene

Boundary reactions, cytoplasm, leaves the system: 4-Hydroxy-benzyl alcohol; 5-deoxyribose; Hydroquinone; Biotin.

Boundary reactions, extracellular, both ways: meso-2,6-Diaminoheptanedioate; 4-Aminobutanoate; L-cysteate(1-); Acetate; Acetaldehyde; N-acetyl-D-glucosamine; Adenosine; Adenosylcobalamin; D-alanine; L-alanine; L-alanyl-L-aspartate; L-alanyl-L-glutamine; L-alanyl-L-glutamate; L-alanylglycine; L-alanyl-L-histidine; L-alanyl-L-leucine; L-alanyl-L-threonine; Arbutin; L-arginine; Arsenobetaine; arsenite; arsenate; L-aspartate; (R)-3-hydroxybutyrate; Biotin; Butyrate; butanesulfonate; calcium(2+); Cob(I)alamin; Cob(II)alamin; Cadmium; cellobiose; L-cysteinylglycine; Methanethiol; Chloride; Carbon dioxide; Co2+; chromate; Cu2+; Cytidine; 2-deoxyadenosine; Deoxycytidine; Deoxyguanosine; Deoxyinosine; 2-deoxy-D-ribose; Deoxyuridine; ethanesulfonate; Ethanol; Fe2+; Fe3+; Ferrichrome; Folate; Formate; D-Fructose; galactitol; D-Glucosamine; D-glucose; L-glutamate; Glycine; Glycyl-L-asparagine; Glycyl-L-aspartate; glycine betaine; Glycerol; Glycerol 3-phosphate; Gly-Cys; Glycyl-L-glutamine; Glycyl-L-glutamate; Glycylleucine; Glycyl-L-methionine; Glycylphenylalanine; Glycylproline; Glycyl-L-tyrosine; proton; Hydrogen; Water; hexanesulfonate; Hg2+; L-histidine; Hypoxanthine; L-isoleucine; Indole; Inosine; Isethionic acid; Isobutyrate, 2-Methylpropanoate; Isocaproate; Isovalerate, 3-Methylbutanoate; potassium; D-lactate; L-leucine; L-lysine; Maltose; D-Mannose; L-methionine; L-methionyl-L-alanine; magnesium; Mn2+; D-Mannitol; 3-(n-Morpholino)Propanesulfonic Acid; Menaquinone 7; methanesulfonate; Sodium; Nicotinate; Ammonium; O2; Ornithine; phenylacetate; Lead; L-phenylalanine; Protoheme; keto-phenylpyruvate; hydrogenphosphate; (R)-Pantothenate; Propionate; L-proline; Putrescine; Ubiquinone-8; D-ribose; Riboflavin; Salicin; D-glucitol; L-serine; Siroheme; sulfate; Spermidine; Succinate; Sucrose; sulfoacetate; Taurine; Thiamin; L-threonine; Thymidine; Trehalose; L-tryptophan; L-tyrosine; uracil; Urea; Uridine; L-valine; Zinc.

Boundary reactions, cytoplasm, both ways: Produced biomass; Peptidoglycan polymer (n-1 subunits).